Organism: Homo sapiens
Category: Metabolite Pathway / Drug Action

Reactions among these elements
1. L-Histidine => Histamine + Carbon dioxide; catalysed by Histidine decarboxylase (HDC)

Proteins
Histamine H1 receptor (HRH1, P35367); Synaptic vesicular amine transporter (SLC18A2, Q05940); Voltage-dependent calcium channel subunit alpha-2/delta-1 (CACNA2D1, P54289); Voltage-dependent calcium channel subunit alpha-2/delta-2 (CACNA2D2, Q9NY47); Voltage-dependent N-type calcium channel subunit alpha-1B (CACNA1B, Q00975); Histidine decarboxylase (HDC, P19113)

Compounds and other labels in the diagram
Calcium; Carbon dioxide; Doxepin; Histamine; Inhibition; L-Histidine; Pyridoxal 5'-phosphate

Summary
Doxepin is an ethanolamine class H1 antihistamine used to treat insomnia and allergy symptoms such as hay fever and hives. It is also used with pyridoxine in the treatment of nausea and vomiting in pregnancy. H1-antihistamines interfere with the agonist action of histamine at the H1 receptor and are administered to attenuate inflammatory process in order to treat conditions such as allergic rhinitis, allergic conjunctivitis, and urticaria. Wakefulness is regulated by histamine in the tuberomammillary nucleus, a part of the hypothalamus. Histidine is decarboxylated into histamine in the neuron. Histamine is transported into synaptic vesicles by a monoamine transporter then released into the synapse. Normally histamine would activate the H1 histamine receptor on the post-synaptic neuron in the tuberomammillary nucleus. Doxepin inhibits the H1 histamine receptor, preventing the depolarization of the post-synaptic neuron. This prevents the wakefulness signal from being sent to the major areas of the brain, causing sleepiness.

References
PMID 29126136, PMID 17139284, PMID 17016423, PMID 20851648, PMID 2216786, PMID 1768863, PMID 1425659, PMID 8095030, PMID 8245983, PMID 7905859, PMID 8280179, PMID 8003029, PMID 7925364, PMID 1309651, PMID 15489334, PMID 8107964

Pathway: Doxepin H1 Antihistamine Neurological Sleep Action Pathway (SMP0145423)